Malonyl-CoA biosynthesis in Rhodotorula toruloides

Class: Lipid metabolism. Proteins placed by automatic annotation (unreviewed entries).

Sub-pathway: malonyl-CoA from acetyl-CoA
Step 1 of 1: biotin carboxylase (EC 6.3.4.14); acetyl-CoA carboxylase (EC 6.4.1.2). Genes: FGENESH: predicted gene_1.238 (BN2166_0002380, A0A0K3C6V6)
  N(6)-biotinyl-L-lysyl-[protein] + hydrogencarbonate + ATP = N(6)-carboxybiotinyl-L-lysyl-[protein] + ADP + phosphate + H(+) [RHEA:13501]
  hydrogencarbonate + acetyl-CoA + ATP = malonyl-CoA + ADP + phosphate + H(+) [RHEA:11308]
